# Nitrotoluene degradation - Herbaspirillum huttiense
KEGG pathway hhf00633
Organism: Herbaspirillum huttiense (Prokaryotes > Bacteria > Betaproteobacteria > Herbaspirillum)
Derived from the reference map by orthology, which does not show that the pathway is active here.
Only part of this genome's gene assignments is listed here.
Class: Metabolism > Xenobiotics biodegradation and metabolism

Reactions
  Trinitrotoluene => 4-Hydroxylamino-2,6-dinitrotoluene. Trinitrotoluene + 2 NADPH + 2 H+ <=> 4-Hydroxylamino-2,6-dinitrotoluene + 2 NADP+ + H2O (R08014, EC 1.-.-.-). Catalysed by nitroreductase / dihydropteridine reductase: nfsB (E2K99_19170).
  Trinitrotoluene => 4-Hydroxylamino-2,6-dinitrotoluene. Trinitrotoluene + 2 NADH + 2 H+ <=> 4-Hydroxylamino-2,6-dinitrotoluene + 2 NAD+ + H2O (R08017, EC 1.-.-.-). Catalysed by nitroreductase / dihydropteridine reductase: nfsB.
  Trinitrotoluene => 2-Hydroxylamino-4,6-dinitrotoluene. Trinitrotoluene + 2 NADH + 2 H+ <=> 2-Hydroxylamino-4,6-dinitrotoluene + 2 NAD+ + H2O (R08042, EC 1.-.-.-). Catalysed by nitroreductase / dihydropteridine reductase: nfsB.
